AGORA2 Clostridium sporogenes PA 3679: Peptide metabolism
Organism: Clostridium sporogenes PA 3679
18 reactions and 9 genes.

- L-alanyl-L-aspartate + H2O <=> L-alanine + L-aspartate in the cytosol. Hydrolysis of L-alanyl-L-aspartate (EC 3.4.11.23), encoded by (CLSPO_RS18785 [WP_003495731.1] or IYC_RS05160 or IYC_RS03095) or (IYC_RS08760 or IYC_RS02230) or (IYC_RS15300 or IYC_RS01315 or IYC_RS05890) or IYC_RS05280.
- L-alanyl-L-glutamine + H2O <=> L-alanine + L-glutamine in the cytosol. Hydrolysis of L-alanyl-L-glutamine (EC 3.4.11.23), encoded by (CLSPO_RS18785 [WP_003495731.1] or IYC_RS05160 or IYC_RS03095) or (IYC_RS08760 or IYC_RS02230) or (IYC_RS05890 or IYC_RS01315 or IYC_RS15300) or IYC_RS05280.
- L-alanyl-L-glutamate + H2O <=> L-alanine + L-glutamate in the cytosol. Hydrolysis of L-alanyl-L-glutamate (EC 3.4.11.23), encoded by (IYC_RS03095 or CLSPO_RS18785 [WP_003495731.1] or IYC_RS05160) or (IYC_RS02230 or IYC_RS08760) or (IYC_RS01315 or IYC_RS05890 or IYC_RS15300) or IYC_RS05280.
- L-alanylglycine + H2O <=> L-alanine + Glycine in the cytosol. Hydrolysis of L-alanylglycine (EC 3.4.11.23), encoded by (IYC_RS05160 or CLSPO_RS18785 [WP_003495731.1] or IYC_RS03095) or (IYC_RS08760 or IYC_RS02230) or (IYC_RS01315 or IYC_RS05890 or IYC_RS15300) or IYC_RS05280.
- L-alanyl-L-histidine + H2O <=> L-alanine + L-histidine in the cytosol. Hydrolysis of L-alanyl-L-histidine (EC 3.4.11.23), encoded by (IYC_RS03095 or IYC_RS05160 or CLSPO_RS18785 [WP_003495731.1]) or (IYC_RS02230 or IYC_RS08760) or (IYC_RS01315 or IYC_RS05890 or IYC_RS15300) or IYC_RS05280.
- L-alanyl-L-leucine + H2O <=> L-alanine + L-leucine in the cytosol. Hydrolysis of L-alanyl-L-leucine (EC 3.4.11.23), encoded by (IYC_RS05160 or CLSPO_RS18785 [WP_003495731.1] or IYC_RS03095) or (IYC_RS08760 or IYC_RS02230) or (IYC_RS01315 or IYC_RS05890 or IYC_RS15300) or IYC_RS05280.
- L-alanyl-L-threonine + H2O <=> L-alanine + L-threonine in the cytosol. Hydrolysis of L-alanyl-L-threonine (EC 3.4.11.23), encoded by (IYC_RS05160 or CLSPO_RS18785 [WP_003495731.1] or IYC_RS03095) or (IYC_RS02230 or IYC_RS08760) or (IYC_RS15300 or IYC_RS01315 or IYC_RS05890) or IYC_RS05280.
- H2O + L-methionyl-L-alanine <=> L-alanine + L-methionine in the cytosol. Hydrolysis of L-methionyl-L-alanine (EC 3.4.11.23), encoded by (CLSPO_RS18785 [WP_003495731.1] or IYC_RS05160 or IYC_RS03095) or (IYC_RS08760 or IYC_RS02230) or (IYC_RS15300 or IYC_RS01315 or IYC_RS05890) or IYC_RS05280.
- Glycyl-L-methionine + H2O <=> Glycine + L-methionine in the cytosol. Hydrolysis of Glycyl-L-methionine (EC 3.4.11.23), encoded by (IYC_RS05160 or CLSPO_RS18785 [WP_003495731.1] or IYC_RS03095) or (IYC_RS02230 or IYC_RS08760) or (IYC_RS15300 or IYC_RS01315 or IYC_RS05890) or IYC_RS05280.
- Glycyl-L-asparagine + H2O <=> L-asparagine + Glycine in the cytosol. Hydrolysis of Glycyl-L-asparagine (EC 3.4.11.23), encoded by (IYC_RS03095 or IYC_RS05160 or CLSPO_RS18785 [WP_003495731.1]) or (IYC_RS02230 or IYC_RS08760) or (IYC_RS05890 or IYC_RS01315 or IYC_RS15300) or IYC_RS05280.
- Glycyl-L-aspartate + H2O <=> L-aspartate + Glycine in the cytosol. Hydrolysis of Glycyl-L-aspartate (EC 3.4.11.23), encoded by (CLSPO_RS18785 [WP_003495731.1] or IYC_RS05160 or IYC_RS03095) or (IYC_RS02230 or IYC_RS08760) or (IYC_RS15300 or IYC_RS01315 or IYC_RS05890) or IYC_RS05280.
- Glycyl-L-glutamine + H2O <=> L-glutamine + Glycine in the cytosol. Hydrolysis of Glycyl-L-glutamine (EC 3.4.11.23), encoded by (IYC_RS05160 or CLSPO_RS18785 [WP_003495731.1] or IYC_RS03095) or (IYC_RS02230 or IYC_RS08760) or (IYC_RS01315 or IYC_RS05890 or IYC_RS15300) or IYC_RS05280.
- Glycyl-L-glutamate + H2O <=> L-glutamate + Glycine in the cytosol. Hydrolysis of Glycyl-L-glutamate (EC 3.4.11.23), encoded by (IYC_RS03095 or CLSPO_RS18785 [WP_003495731.1] or IYC_RS05160) or (IYC_RS02230 or IYC_RS08760) or (IYC_RS15300 or IYC_RS01315 or IYC_RS05890) or IYC_RS05280.
- Glycylleucine + H2O <=> Glycine + L-leucine in the cytosol. Hydrolysis of Glycylleucine (EC 3.4.11.2), encoded by (IYC_RS05160 or CLSPO_RS18785 [WP_003495731.1] or IYC_RS03095) or (IYC_RS08760 or IYC_RS02230) or (IYC_RS01315 or IYC_RS05890 or IYC_RS15300) or IYC_RS05280.
- Glycylphenylalanine + H2O <=> Glycine + L-phenylalanine in the cytosol. Hydrolysis of Glycylphenylalanine (EC 3.4.11.2), encoded by (IYC_RS03095 or CLSPO_RS18785 [WP_003495731.1] or IYC_RS05160) or (IYC_RS02230 or IYC_RS08760) or (IYC_RS05890 or IYC_RS01315 or IYC_RS15300) or IYC_RS05280.
- Glycylproline + H2O <=> Glycine + L-proline in the cytosol. Hydrolysis of Prolylglycine (EC 3.4.13.18), encoded by (IYC_RS03095 or CLSPO_RS18785 [WP_003495731.1] or IYC_RS05160) or (IYC_RS02230 or IYC_RS08760) or (IYC_RS15300 or IYC_RS05890 or IYC_RS01315) or IYC_RS05280.
- Glycyl-L-tyrosine + H2O <=> Glycine + L-tyrosine in the cytosol. Hydrolysis of Glycyl-L-tyrosine (EC 3.4.11.23), encoded by (IYC_RS03095 or IYC_RS05160 or CLSPO_RS18785 [WP_003495731.1]) or (IYC_RS02230 or IYC_RS08760) or (IYC_RS05890 or IYC_RS01315 or IYC_RS15300) or IYC_RS05280.
- Gly-Cys + H2O => L-cysteine + Glycine in the cytosol. Gly-Cys aminopeptidase, encoded by (IYC_RS05160 or CLSPO_RS18785 [WP_003495731.1] or IYC_RS03095) or (IYC_RS08760 or IYC_RS02230) or (IYC_RS15300 or IYC_RS05890 or IYC_RS01315) or IYC_RS05280.